indole-3-acetate activation I

Organism: Solanum melongena
Source: EggplantCyc enzyme list, placed on PMN pathways by enzyme name (computationally predicted pathway/genome database)

Reaction steps:
1. indole-3-acetyl-L-leucine + H2O => (indol-3-yl)acetate + L-leucine (EC 3.5.1; RXN-2982)
   enzyme: indole-3-acetyl-L-leucine hydrolase, encoded by SME2.5_03464.1_G00007.1, SME2.5_04688.1_G00004.1
2. indole-3-acetyl-L-alanine + H2O => (indol-3-yl)acetate + L-alanine (EC 3.5.1; RXN-2981)
   enzyme: indole-3-acetyl-L-alanine hydrolase, encoded by SME2.5_00186.1_G00002.1, SME2.5_00011.1_G00001.1

Genes (4): SME2.5_03464.1_G00007.1, SME2.5_04688.1_G00004.1, SME2.5_00186.1_G00002.1, SME2.5_00011.1_G00001.1

Identifier: PWY-1822
Synonyms: IAA biosynthesis from amide-conjugates; IAA biosynthesis from conjugates; IAA deconjugation; indole-3-acetic acid biosynthesis from conjugates; indole-3-acetic acid biosynthesis from amide-conjugates; IAA activation I
Pathway class: Metabolite Activation
Evidence in the reference record: experimental
References: PMID 7792599, 10072397

Summary (from the reference record of this pathway):
In addition to de novo synthesis, IAA could be released from its conjugates. In Arabidopsis, the naturally occurring IAA amide conjugates, IAA-leu and IAA-ala have been reported hydrolyzed to release free IAA.
